Heme A biosynthesis in Hyphomicrobium album

Class: Porphyrin-containing compound metabolism. Proteins placed by automatic annotation (unreviewed entries).

Sub-pathway: heme A from heme O
Step 1 of 1: heme a synthase (EC 1.17.99.9). Genes: ctaA (GIW81_04620, A0A6I3KHL3)
  Fe(II)-heme o + 2 A + H2O = Fe(II)-heme a + 2 AH2 [RHEA:63388]
